1-deoxy-D-xylulose 5-phosphate biosynthesis in Salmonella enterica subsp. enterica serovar Typhimurium str. SL1344

Class: Metabolic intermediate biosynthesis. Proteins placed by automatic annotation (unreviewed entries).

Sub-pathway: 1-deoxy-D-xylulose 5-phosphate from D-glyceraldehyde 3-phosphate and pyruvate
Step 1 of 1: 1-deoxy-D-xylulose-5-phosphate synthase (EC 2.2.1.7). Genes: dxs (SL1344_0416, A0A0H3N8B6)
  D-glyceraldehyde 3-phosphate + pyruvate + H(+) = 1-deoxy-D-xylulose 5-phosphate + CO2 [RHEA:12605]
